Gamma-glutamyl cycle

Organism: Solanum lycopersicum
Source: Plant Reactome R-SLY-1119342

Inferred computationally, by protein orthology, from the curated rice pathway; names of forms and residue numbers follow that pathway's proteins.

Parent pathway: Cofactor biosyntheses

Steps (the source gives no order):

(1) 5-oxoprolinase (ATP-hydrolysing)
Reaction: OPRO + H2O + ATP -> L-Glu + Pi + ADP
Location: cytosol
Enzyme or catalyst: LOC101246654, 5-oxoprolinase (ATP-hydrolyzing) activity (EC 3.5.2.9)
Where:
  OPRO = 5-oxo-L-prolinate
  L-Glu = L-glutamate(1-)

(2) glutathione synthetase
Reaction: gGluCys + ATP + Gly -> GSH + Pi + ADP
Location: cytosol
Enzyme or catalyst: GSH2, glutathione synthase activity (EC 6.3.2.3)
Where:
  gGluCys = L-gamma-glutamyl-L-cysteinate(1-)
  Gly = glycine zwitterion
  GSH = glutathionate(1-)

Members (2): GSH2, LOC101246654